Transport reactions in Mus musculus (part 3 of 21)
Subsystem of Mouse-GEM, a genome-scale metabolic model of Mus musculus, version 2.1.0. It holds 4013 reactions and 532 genes.

reaction | equation | compartment | EC | gene rule | PMID
transport of citrulline and threonine (cytosol to extracellular) | citrulline [cytosol] + Na+ [extracellular] + threonine [extracellular] → citrulline [extracellular] + Na+ [cytosol] + threonine [cytosol] | several | - | Slc7a6 | 14770309, 14770310
transport of asparagine and citrulline (cytosol to extracellular) | asparagine [cytosol] + citrulline [extracellular] → asparagine [extracellular] + citrulline [cytosol] | several | - | Slc7a9 and Slc7a6 and Slc3a1 | 14770309, 14770310
transport of asparagine (cytosol to extracellular) | asparagine [extracellular] → asparagine [cytosol] | several | - | (Slc7a8 and Slc3a2) or Slc7a5 or Slc36a1 or Slc43a1 or Slc7a7 | 12930836, 16288981, 911815, 10049700, 10574970, 11389679, 11557028, 11564694, 12824232, 14574404
transport of asparagine (cytosol to mitochondria) | asparagine [cytosol] → asparagine [mitochondria] | several | - | - | 11452978
transport of asparagine and glycine (cytosol to extracellular) | asparagine [cytosol] + glycine [extracellular] ⇌ asparagine [extracellular] + glycine [cytosol] | several | - | - | 14770309, 14770310
transport of asparagine (cytosol to extracellular) | asparagine [extracellular] + Na+ [extracellular] → asparagine [cytosol] + Na+ [cytosol] | several | - | Slc6a15 or Slc38a1 or Slc38a2 or Slc38a4 | 12845534, 10823827, 11452978, 15632147
transport of asparagine and glutamine (cytosol to extracellular) | asparagine [cytosol] + glutamine [extracellular] ⇌ asparagine [extracellular] + glutamine [cytosol] | several | - | Slc7a5 | 14770309, 14770310
transport of asparagine (cytosol to extracellular) | asparagine [extracellular] + H+ [cytosol] + 2 Na+ [extracellular] → asparagine [cytosol] + H+ [extracellular] + 2 Na+ [cytosol] | several | - | Slc38a5 or Slc38a3 | -
transport of asparagine and serine (cytosol to extracellular) | asparagine [cytosol] + serine [extracellular] ⇌ asparagine [extracellular] + serine [cytosol] | several | - | Slc7a5 | 14770309, 14770310
transport of asparagine and methionine (cytosol to extracellular) | asparagine [cytosol] + methionine [extracellular] ⇌ asparagine [extracellular] + methionine [cytosol] | several | - | Slc7a5 | 14770309, 14770310
transport of asparagine and tryptophan (cytosol to extracellular) | asparagine [cytosol] + tryptophan [extracellular] ⇌ asparagine [extracellular] + tryptophan [cytosol] | several | - | Slc7a5 | 14770309, 14770310
transport of asparagine and phenylalanine (cytosol to extracellular) | asparagine [cytosol] + phenylalanine [extracellular] ⇌ asparagine [extracellular] + phenylalanine [cytosol] | several | - | Slc7a5 | 14770309, 14770310
transport of asparagine and tyrosine (cytosol to extracellular) | asparagine [cytosol] + tyrosine [extracellular] ⇌ asparagine [extracellular] + tyrosine [cytosol] | several | - | Slc7a5 | 14770309, 14770310
transport of asparagine and cysteine (cytosol to extracellular) | asparagine [cytosol] + cysteine [extracellular] ⇌ asparagine [extracellular] + cysteine [cytosol] | several | - | Slc7a5 | 14770309, 14770310
transport of asparagine and leucine (cytosol to extracellular) | asparagine [cytosol] + leucine [extracellular] ⇌ asparagine [extracellular] + leucine [cytosol] | several | - | Slc7a5 | 14770309, 14770310
transport of asparagine and proline (cytosol to extracellular) | asparagine [cytosol] + proline [extracellular] ⇌ asparagine [extracellular] + proline [cytosol] | several | - | Slc7a5 | 14770309, 14770310
transport of asparagine and valine (cytosol to extracellular) | asparagine [cytosol] + valine [extracellular] ⇌ asparagine [extracellular] + valine [cytosol] | several | - | Slc7a5 | 14770309, 14770310
transport of asparagine and threonine (cytosol to extracellular) | asparagine [cytosol] + threonine [extracellular] ⇌ asparagine [extracellular] + threonine [cytosol] | several | - | Slc7a5 | 14770309, 14770310
transport of asparagine and homoserine (cytosol to extracellular) | asparagine [cytosol] + homoserine [extracellular] ⇌ asparagine [extracellular] + homoserine [cytosol] | several | - | Slc7a5 | 14770309, 14770310
transport of asparagine and isoleucine (cytosol to extracellular) | asparagine [cytosol] + isoleucine [extracellular] ⇌ asparagine [extracellular] + isoleucine [cytosol] | several | - | Slc7a5 | 14770309, 14770310
transport of asparagine and glycine (cytosol to extracellular) | asparagine [extracellular] + glycine [cytosol] + Na+ [extracellular] → asparagine [cytosol] + glycine [extracellular] + Na+ [cytosol] | several | - | Slc7a6 | 14770309, 14770310
transport of asparagine and glycine (cytosol to extracellular) | asparagine [cytosol] + glycine [extracellular] + Na+ [extracellular] → asparagine [extracellular] + glycine [cytosol] + Na+ [cytosol] | several | - | - | 14770309, 14770310
transport of asparagine and glutamine (cytosol to extracellular) | asparagine [extracellular] + glutamine [cytosol] + Na+ [extracellular] → asparagine [cytosol] + glutamine [extracellular] + Na+ [cytosol] | several | - | Slc1a5 | 14770309, 14770310
transport of asparagine and glutamine (cytosol to extracellular) | asparagine [cytosol] + glutamine [extracellular] + Na+ [extracellular] → asparagine [extracellular] + glutamine [cytosol] + Na+ [cytosol] | several | - | Slc1a5 | 14770309, 14770310
transport of asparagine and serine (cytosol to extracellular) | asparagine [extracellular] + Na+ [extracellular] + serine [cytosol] → asparagine [cytosol] + Na+ [cytosol] + serine [extracellular] | several | - | Slc7a6 or Slc1a5 | 14770309, 14770310
transport of asparagine and serine (cytosol to extracellular) | asparagine [cytosol] + Na+ [extracellular] + serine [extracellular] → asparagine [extracellular] + Na+ [cytosol] + serine [cytosol] | several | - | Slc1a5 | 14770309, 14770310
transport of asparagine and cysteine (cytosol to extracellular) | asparagine [extracellular] + cysteine [cytosol] + Na+ [extracellular] → asparagine [cytosol] + cysteine [extracellular] + Na+ [cytosol] | several | - | Slc1a5 | 14770309, 14770310
transport of asparagine and methionine (cytosol to extracellular) | asparagine [cytosol] + methionine [extracellular] + Na+ [extracellular] → asparagine [extracellular] + methionine [cytosol] + Na+ [cytosol] | several | - | Slc7a6 or Slc7a5 | 14770309, 14770310
transport of asparagine and proline (cytosol to extracellular) | asparagine [extracellular] + Na+ [extracellular] + proline [cytosol] → asparagine [cytosol] + Na+ [cytosol] + proline [extracellular] | several | - | - | 14770309, 14770310
transport of asparagine and tryptophan (cytosol to extracellular) | asparagine [cytosol] + Na+ [extracellular] + tryptophan [extracellular] → asparagine [extracellular] + Na+ [cytosol] + tryptophan [cytosol] | several | - | Slc7a5 | 14770309, 14770310
transport of asparagine and valine (cytosol to extracellular) | asparagine [extracellular] + Na+ [extracellular] + valine [cytosol] → asparagine [cytosol] + Na+ [cytosol] + valine [extracellular] | several | - | - | 14770309, 14770310
transport of asparagine and phenylalanine (cytosol to extracellular) | asparagine [cytosol] + Na+ [extracellular] + phenylalanine [extracellular] → asparagine [extracellular] + Na+ [cytosol] + phenylalanine [cytosol] | several | - | Slc7a6 | 14770309, 14770310
transport of asparagine and threonine (cytosol to extracellular) | asparagine [extracellular] + Na+ [extracellular] + threonine [cytosol] → asparagine [cytosol] + Na+ [cytosol] + threonine [extracellular] | several | - | Slc7a6 or Slc1a5 | 14770309, 14770310
transport of asparagine and tyrosine (cytosol to extracellular) | asparagine [cytosol] + Na+ [extracellular] + tyrosine [extracellular] → asparagine [extracellular] + Na+ [cytosol] + tyrosine [cytosol] | several | - | Slc7a6 | 14770309, 14770310
transport of asparagine and homoserine (cytosol to extracellular) | asparagine [extracellular] + homoserine [cytosol] + Na+ [extracellular] → asparagine [cytosol] + homoserine [extracellular] + Na+ [cytosol] | several | - | - | 14770309, 14770310
transport of asparagine and cysteine (cytosol to extracellular) | asparagine [cytosol] + cysteine [extracellular] + Na+ [extracellular] → asparagine [extracellular] + cysteine [cytosol] + Na+ [cytosol] | several | - | Slc1a5 or Slc1a4 | 14770309, 14770310
transport of asparagine and isoleucine (cytosol to extracellular) | asparagine [extracellular] + isoleucine [cytosol] + Na+ [extracellular] → asparagine [cytosol] + isoleucine [extracellular] + Na+ [cytosol] | several | - | - | 14770309, 14770310
transport of asparagine and leucine (cytosol to extracellular) | asparagine [cytosol] + leucine [extracellular] + Na+ [extracellular] → asparagine [extracellular] + leucine [cytosol] + Na+ [cytosol] | several | - | Slc7a6 | 14770309, 14770310
transport of asparagine and lysine (cytosol to extracellular) | asparagine [extracellular] + lysine [cytosol] + Na+ [extracellular] → asparagine [cytosol] + lysine [extracellular] + Na+ [cytosol] | several | - | Slc7a6 | 14770309, 14770310
transport of asparagine and proline (cytosol to extracellular) | asparagine [cytosol] + Na+ [extracellular] + proline [extracellular] → asparagine [extracellular] + Na+ [cytosol] + proline [cytosol] | several | - | - | 14770309, 14770310
transport of asparagine and ornithine (cytosol to extracellular) | asparagine [extracellular] + Na+ [extracellular] + ornithine [cytosol] → asparagine [cytosol] + Na+ [cytosol] + ornithine [extracellular] | several | - | Slc7a6 | 14770309, 14770310
transport of asparagine and valine (cytosol to extracellular) | asparagine [cytosol] + Na+ [extracellular] + valine [extracellular] → asparagine [extracellular] + Na+ [cytosol] + valine [cytosol] | several | - | - | 14770309, 14770310
transport of asparagine and histidine (cytosol to extracellular) | asparagine [extracellular] + histidine [cytosol] + Na+ [extracellular] → asparagine [cytosol] + histidine [extracellular] + Na+ [cytosol] | several | - | Slc7a6 | 14770309, 14770310
transport of asparagine and threonine (cytosol to extracellular) | asparagine [cytosol] + Na+ [extracellular] + threonine [extracellular] → asparagine [extracellular] + Na+ [cytosol] + threonine [cytosol] | several | - | Slc1a5 | 14770309, 14770310
transport of asparagine (cytosol to extracellular) | asparagine [extracellular] + H+ [cytosol] + Na+ [extracellular] → asparagine [cytosol] + H+ [extracellular] + Na+ [cytosol] | several | - | Slc38a5 or Slc38a1 or Slc38a2 or Slc38a4 | 12845534
transport of asparagine and homoserine (cytosol to extracellular) | asparagine [cytosol] + homoserine [extracellular] + Na+ [extracellular] → asparagine [extracellular] + homoserine [cytosol] + Na+ [cytosol] | several | - | - | 14770309, 14770310
Transport of L-Asparagine by Atb0 Transporter | asparagine [extracellular] + chloride [extracellular] + 2 Na+ [extracellular] → asparagine [cytosol] + chloride [cytosol] + 2 Na+ [cytosol] | several | - | Slc6a14 | 18195088
transport of asparagine and isoleucine (cytosol to extracellular) | asparagine [cytosol] + isoleucine [extracellular] + Na+ [extracellular] → asparagine [extracellular] + isoleucine [cytosol] + Na+ [cytosol] | several | - | Slc7a6 | 14770309, 14770310
Asparagine Transport by B0At3 | asparagine [extracellular] + chloride [extracellular] + Na+ [extracellular] → asparagine [cytosol] + chloride [cytosol] + Na+ [cytosol] | several | - | Cltrn and Slc6a18 | -
transport of asparagine and lysine (cytosol to extracellular) | asparagine [cytosol] + lysine [extracellular] → asparagine [extracellular] + lysine [cytosol] | several | - | Slc7a9 and Slc7a6 and Slc3a1 | 14770309, 14770310
transport of lysine and ornithine (cytosol to extracellular) | lysine [cytosol] + ornithine [extracellular] ⇌ lysine [extracellular] + ornithine [cytosol] | several | - | Slc7a6 or Slc7a5 | 14770309, 14770310
transport of lysine (cytosol to extracellular) | lysine [extracellular] → lysine [cytosol] | several | - | Slc7a2 or Slc7a1 or Slc7a3 | 17466261, 7718542, 10049700, 10072483, 10391915, 10574970, 11004451, 11311135, 11389679, 11557028, 11564694, 11742812, 11827462, 12117417, 12824232, 14574404, 14770310, 7690540, 9751058, 9759917, 12883891, 16288981, 1904693, 4424190, 6432599, 9868191, 15465786, 16082501
transport of glycine and lysine (cytosol to extracellular) | glycine [extracellular] + lysine [cytosol] + Na+ [extracellular] → glycine [cytosol] + lysine [extracellular] + Na+ [cytosol] | several | - | Slc7a6 | 14770309, 14770310
transport of glutamine and glycine (cytosol to extracellular) | glutamine [cytosol] + glycine [extracellular] ⇌ glutamine [extracellular] + glycine [cytosol] | several | - | Slc7a5 | 14770309, 14770310
transport of glutamine (cytosol to extracellular) | glutamine [cytosol] ⇌ glutamine [extracellular] | several | - | (Slc7a8 and Slc3a2) or Slc7a5 or Slc36a1 or Slc43a1 or Slc7a7 | 12930836, 16288981, 911815, 10049700, 10574970, 11389679, 11557028, 11564694, 12824232, 14574404
transport of glutamine (cytosol to extracellular) | glutamine [extracellular] + Na+ [extracellular] → glutamine [cytosol] + Na+ [cytosol] | several | - | Slc6a15 or Slc1a5 or Slc38a1 or Slc38a2 or Slc38a4 or Slc6a19 | 12845534, 10823827, 11452978, 15632147
L-Glutamine Transport via Electroneutral Transporter | glutamine [cytosol] → glutamine [mitochondria] | several | - | - | -
transport of glutamine (cytosol to mitochondria) | glutamine [mitochondria] + H+ [inner mitochondria] → glutamine [cytosol] + H+ [mitochondria] | several | - | - | -
transport of glutamine (cytosol to mitochondria) | glutamine [cytosol] + H+ [inner mitochondria] → glutamine [mitochondria] + H+ [mitochondria] | several | - | - | 11004451, 2015813
transport of glutamine and serine (cytosol to extracellular) | glutamine [cytosol] + serine [extracellular] ⇌ glutamine [extracellular] + serine [cytosol] | several | - | Slc7a5 or Slc7a10 or Slc3a2 | 14770309, 14770310
transport of glutamine and methionine (cytosol to extracellular) | glutamine [cytosol] + methionine [extracellular] ⇌ glutamine [extracellular] + methionine [cytosol] | several | - | Slc7a5 | 14770309, 14770310
transport of glutamine and tryptophan (cytosol to extracellular) | glutamine [cytosol] + tryptophan [extracellular] ⇌ glutamine [extracellular] + tryptophan [cytosol] | several | - | Slc7a5 | 14770309, 14770310
transport of glutamine and phenylalanine (cytosol to extracellular) | glutamine [cytosol] + phenylalanine [extracellular] ⇌ glutamine [extracellular] + phenylalanine [cytosol] | several | - | Slc7a5 | 14770309, 14770310
transport of glutamine and tyrosine (cytosol to extracellular) | glutamine [cytosol] + tyrosine [extracellular] ⇌ glutamine [extracellular] + tyrosine [cytosol] | several | - | Slc7a5 | 14770309, 14770310
transport of cysteine and glutamine (cytosol to extracellular) | cysteine [cytosol] + glutamine [extracellular] ⇌ cysteine [extracellular] + glutamine [cytosol] | several | - | (Slc7a10 and Slc3a2) or (Slc7a5 and Slc3a2) | 14770309, 14770310
transport of cysteine (cytosol to extracellular) | cysteine [extracellular] → cysteine [cytosol] | several | - | (Slc7a8 and Slc3a2) or Slc7a5 or Slc7a10 or Slc43a1 or Slc7a7 or Slc7a3 | 12930836, 16288981, 911815, 10049700, 10574970, 11389679, 11557028, 11564694, 12824232, 14574404
transport of cysteine (cytosol to mitochondria) | cysteine [cytosol] → cysteine [mitochondria] | several | - | - | 911815, 12930836, 16288981
transport of cysteine and glycine (cytosol to extracellular) | cysteine [cytosol] + glycine [extracellular] ⇌ cysteine [extracellular] + glycine [cytosol] | several | - | (Slc7a8 and Slc3a2) or Slc7a5 | 14770309, 14770310
transport of cysteine and serine (cytosol to extracellular) | cysteine [cytosol] + serine [extracellular] ⇌ cysteine [extracellular] + serine [cytosol] | several | - | Slc7a5 | 14770309, 14770310
transport of cysteine and methionine (cytosol to extracellular) | cysteine [cytosol] + methionine [extracellular] ⇌ cysteine [extracellular] + methionine [cytosol] | several | - | Slc7a5 | 14770309, 14770310
transport of cysteine and tryptophan (cytosol to extracellular) | cysteine [cytosol] + tryptophan [extracellular] ⇌ cysteine [extracellular] + tryptophan [cytosol] | several | - | Slc7a5 | 14770309, 14770310
transport of cysteine and phenylalanine (cytosol to extracellular) | cysteine [cytosol] + phenylalanine [extracellular] ⇌ cysteine [extracellular] + phenylalanine [cytosol] | several | - | Slc7a5 | 14770309, 14770310
transport of cysteine and tyrosine (cytosol to extracellular) | cysteine [cytosol] + tyrosine [extracellular] ⇌ cysteine [extracellular] + tyrosine [cytosol] | several | - | Slc7a5 | 14770309, 14770310
transport of cysteine and leucine (cytosol to extracellular) | cysteine [extracellular] + leucine [cytosol] → cysteine [cytosol] + leucine [extracellular] | several | - | Slc7a9 and Slc3a1 | 14770309, 14770310
transport of cysteine and proline (cytosol to extracellular) | cysteine [cytosol] + proline [extracellular] ⇌ cysteine [extracellular] + proline [cytosol] | several | - | Slc7a5 | 14770309, 14770310
transport of cysteine and valine (cytosol to extracellular) | cysteine [cytosol] + valine [extracellular] ⇌ cysteine [extracellular] + valine [cytosol] | several | - | Slc7a5 | 14770309, 14770310
transport of cysteine and threonine (cytosol to extracellular) | cysteine [cytosol] + threonine [extracellular] ⇌ cysteine [extracellular] + threonine [cytosol] | several | - | Slc7a5 | 14770309, 14770310
transport of cysteine and homoserine (cytosol to extracellular) | cysteine [cytosol] + homoserine [extracellular] ⇌ cysteine [extracellular] + homoserine [cytosol] | several | - | Slc7a5 | 14770309, 14770310
transport of cysteine and isoleucine (cytosol to extracellular) | cysteine [cytosol] + isoleucine [extracellular] ⇌ cysteine [extracellular] + isoleucine [cytosol] | several | - | Slc7a5 | 14770309, 14770310
transport of cysteine and glycine (cytosol to extracellular) | cysteine [extracellular] + glycine [cytosol] + Na+ [extracellular] → cysteine [cytosol] + glycine [extracellular] + Na+ [cytosol] | several | - | Slc7a6 | 14770309, 14770310
transport of cysteine and glycine (cytosol to extracellular) | cysteine [cytosol] + glycine [extracellular] + Na+ [extracellular] → cysteine [extracellular] + glycine [cytosol] + Na+ [cytosol] | several | - | Slc7a6 or Slc7a5 | 14770309, 14770310
transport of cysteine and glutamine (cytosol to extracellular) | cysteine [extracellular] + glutamine [cytosol] + Na+ [extracellular] → cysteine [cytosol] + glutamine [extracellular] + Na+ [cytosol] | several | - | Slc7a6 or Slc1a5 or Slc1a4 | 14770309, 14770310
transport of cysteine and glutamine (cytosol to extracellular) | cysteine [cytosol] + glutamine [extracellular] + Na+ [extracellular] → cysteine [extracellular] + glutamine [cytosol] + Na+ [cytosol] | several | - | Slc7a6 or Slc1a5 | 14770309, 14770310
transport of cysteine and serine (cytosol to extracellular) | cysteine [extracellular] + Na+ [extracellular] + serine [cytosol] → cysteine [cytosol] + Na+ [cytosol] + serine [extracellular] | several | - | Slc1a5 or Slc1a4 | 14770309, 14770310
transport of cysteine and serine (cytosol to extracellular) | cysteine [cytosol] + Na+ [extracellular] + serine [extracellular] → cysteine [extracellular] + Na+ [cytosol] + serine [cytosol] | several | - | Slc7a6 or Slc1a5 or Slc1a4 | 14770309, 14770310
transport of cysteine and methionine (cytosol to extracellular) | cysteine [extracellular] + methionine [cytosol] + Na+ [extracellular] → cysteine [cytosol] + methionine [extracellular] + Na+ [cytosol] | several | - | Slc7a6 | 14770309, 14770310
transport of cysteine and methionine (cytosol to extracellular) | cysteine [cytosol] + methionine [extracellular] + Na+ [extracellular] → cysteine [extracellular] + methionine [cytosol] + Na+ [cytosol] | several | - | Slc7a5 | 14770309, 14770310
transport of cysteine and tryptophan (cytosol to extracellular) | cysteine [extracellular] + Na+ [extracellular] + tryptophan [cytosol] → cysteine [cytosol] + Na+ [cytosol] + tryptophan [extracellular] | several | - | Slc7a6 | 14770309, 14770310
transport of cysteine and tryptophan (cytosol to extracellular) | cysteine [cytosol] + Na+ [extracellular] + tryptophan [extracellular] → cysteine [extracellular] + Na+ [cytosol] + tryptophan [cytosol] | several | - | Slc7a5 | 14770309, 14770310
transport of cysteine and phenylalanine (cytosol to extracellular) | cysteine [extracellular] + Na+ [extracellular] + phenylalanine [cytosol] → cysteine [cytosol] + Na+ [cytosol] + phenylalanine [extracellular] | several | - | - | 14770309, 14770310
transport of cysteine and phenylalanine (cytosol to extracellular) | cysteine [cytosol] + Na+ [extracellular] + phenylalanine [extracellular] → cysteine [extracellular] + Na+ [cytosol] + phenylalanine [cytosol] | several | - | - | 14770309, 14770310
transport of cysteine and tyrosine (cytosol to extracellular) | cysteine [extracellular] + Na+ [extracellular] + tyrosine [cytosol] → cysteine [cytosol] + Na+ [cytosol] + tyrosine [extracellular] | several | - | - | 14770309, 14770310
transport of cysteine and tyrosine (cytosol to extracellular) | cysteine [cytosol] + Na+ [extracellular] + tyrosine [extracellular] → cysteine [extracellular] + Na+ [cytosol] + tyrosine [cytosol] | several | - | Slc7a6 | 14770309, 14770310
transport of cysteine and leucine (cytosol to extracellular) | cysteine [extracellular] + leucine [cytosol] + Na+ [extracellular] → cysteine [cytosol] + leucine [extracellular] + Na+ [cytosol] | several | - | Slc7a6 | 14770309, 14770310
transport of cysteine and leucine (cytosol to extracellular) | cysteine [cytosol] + leucine [extracellular] + Na+ [extracellular] → cysteine [extracellular] + leucine [cytosol] + Na+ [cytosol] | several | - | Slc7a6 | 14770309, 14770310
transport of cysteine and proline (cytosol to extracellular) | cysteine [extracellular] + Na+ [extracellular] + proline [cytosol] → cysteine [cytosol] + Na+ [cytosol] + proline [extracellular] | several | - | Slc7a6 | 14770309, 14770310
transport of cysteine and threonine (cytosol to extracellular) | cysteine [cytosol] + Na+ [extracellular] + threonine [extracellular] → cysteine [extracellular] + Na+ [cytosol] + threonine [cytosol] | several | - | Slc1a5 or Slc1a4 | 14770309, 14770310
transport of cysteine and valine (cytosol to extracellular) | cysteine [extracellular] + Na+ [extracellular] + valine [cytosol] → cysteine [cytosol] + Na+ [cytosol] + valine [extracellular] | several | - | - | 14770309, 14770310
transport of cysteine and isoleucine (cytosol to extracellular) | cysteine [cytosol] + isoleucine [extracellular] + Na+ [extracellular] → cysteine [extracellular] + isoleucine [cytosol] + Na+ [cytosol] | several | - | Slc7a6 | 14770309, 14770310
transport of cysteine and threonine (cytosol to extracellular) | cysteine [extracellular] + Na+ [extracellular] + threonine [cytosol] → cysteine [cytosol] + Na+ [cytosol] + threonine [extracellular] | several | - | Slc1a5 or Slc1a4 | 14770309, 14770310
transport of cysteine and lysine (cytosol to extracellular) | cysteine [cytosol] + lysine [extracellular] → cysteine [extracellular] + lysine [cytosol] | several | - | Slc7a9 and Slc7a6 and Slc3a1 | 14770309, 14770310
transport of cysteine and homoserine (cytosol to extracellular) | cysteine [extracellular] + homoserine [cytosol] + Na+ [extracellular] → cysteine [cytosol] + homoserine [extracellular] + Na+ [cytosol] | several | - | - | 14770309, 14770310
transport of cysteine and ornithine (cytosol to extracellular) | cysteine [cytosol] + ornithine [extracellular] → cysteine [extracellular] + ornithine [cytosol] | several | - | Slc7a9 and Slc7a6 and Slc3a1 | 14770309, 14770310
transport of cysteine and isoleucine (cytosol to extracellular) | cysteine [extracellular] + isoleucine [cytosol] + Na+ [extracellular] → cysteine [cytosol] + isoleucine [extracellular] + Na+ [cytosol] | several | - | Slc7a6 | 14770309, 14770310
transport of cysteine and histidine (cytosol to extracellular) | cysteine [cytosol] + histidine [extracellular] → cysteine [extracellular] + histidine [cytosol] | several | - | Slc7a9 and Slc7a6 and Slc3a1 | 14770309, 14770310
transport of cysteine and lysine (cytosol to extracellular) | cysteine [extracellular] + lysine [cytosol] + Na+ [extracellular] → cysteine [cytosol] + lysine [extracellular] + Na+ [cytosol] | several | - | Slc7a6 | 14770309, 14770310
transport of cysteine (cytosol to extracellular) | cysteine [extracellular] + H+ [cytosol] + Na+ [extracellular] ⇌ cysteine [cytosol] + H+ [extracellular] + Na+ [cytosol] | several | - | Slc38a5 | 12845534, 4652039, 18195088
transport of glycine and lysine (cytosol to extracellular) | glycine [cytosol] + lysine [extracellular] → glycine [extracellular] + lysine [cytosol] | several | - | Slc7a9 and Slc7a6 and Slc3a1 | 14770309, 14770310
transport of glycine (cytosol to extracellular) | glycine [extracellular] → glycine [cytosol] | several | - | (Slc7a8 and Slc3a2) or Slc7a5 or Slc36a1 or Slc7a10 or Slc43a1 or Slc6a18 | 12930836, 16288981, 911815, 10049700, 10574970, 11389679, 11557028, 11564694, 12824232, 14574404
transport of glycine and serine (cytosol to extracellular) | glycine [cytosol] + serine [extracellular] ⇌ glycine [extracellular] + serine [cytosol] | several | - | Slc7a5 or Slc7a10 or Slc3a2 | 14770309, 14770310
transport of glycine (cytosol to extracellular) | glycine [extracellular] + Na+ [extracellular] → glycine [cytosol] + Na+ [cytosol] | several | - | Slc38a1 or Slc38a2 or Slc38a4 or Slc6a19 | 12845534, 10823827, 11452978, 15632147
transport of glycine and methionine (cytosol to extracellular) | glycine [cytosol] + methionine [extracellular] ⇌ glycine [extracellular] + methionine [cytosol] | several | - | Slc7a5 | 14770309, 14770310
transport of chloride and glycine (cytosol to extracellular) | chloride [extracellular] + glycine [extracellular] + 3 Na+ [extracellular] → chloride [cytosol] + glycine [cytosol] + 3 Na+ [cytosol] | several | - | Slc6a5 | -
transport of glycine and tryptophan (cytosol to extracellular) | glycine [cytosol] + tryptophan [extracellular] ⇌ glycine [extracellular] + tryptophan [cytosol] | several | - | Slc7a5 | 14770309, 14770310
transport of glycine and phenylalanine (cytosol to extracellular) | glycine [cytosol] + phenylalanine [extracellular] ⇌ glycine [extracellular] + phenylalanine [cytosol] | several | - | Slc7a5 | 14770309, 14770310
transport of glycine and tyrosine (cytosol to extracellular) | glycine [cytosol] + tyrosine [extracellular] ⇌ glycine [extracellular] + tyrosine [cytosol] | several | - | Slc7a5 | 14770309, 14770310
transport of glycine and leucine (cytosol to extracellular) | glycine [cytosol] + leucine [extracellular] ⇌ glycine [extracellular] + leucine [cytosol] | several | - | Slc7a5 | 14770309, 14770310
transport of glycine and valine (cytosol to extracellular) | glycine [cytosol] + valine [extracellular] ⇌ glycine [extracellular] + valine [cytosol] | several | - | Slc7a5 | 14770309, 14770310
transport of glycine and threonine (cytosol to extracellular) | glycine [cytosol] + threonine [extracellular] ⇌ glycine [extracellular] + threonine [cytosol] | several | - | Slc7a5 or Slc7a10 or Slc3a2 | 14770309, 14770310
transport of glycine and homoserine (cytosol to extracellular) | glycine [cytosol] + homoserine [extracellular] ⇌ glycine [extracellular] + homoserine [cytosol] | several | - | Slc7a5 | 14770309, 14770310
transport of glycine and isoleucine (cytosol to extracellular) | glycine [cytosol] + isoleucine [extracellular] ⇌ glycine [extracellular] + isoleucine [cytosol] | several | - | Slc7a5 | 14770309, 14770310
transport of glutamine and glycine (cytosol to extracellular) | glutamine [cytosol] + glycine [extracellular] + Na+ [extracellular] → glutamine [extracellular] + glycine [cytosol] + Na+ [cytosol] | several | - | Slc7a6 | 14770309, 14770310
transport of glutamine and leucine (cytosol to extracellular) | glutamine [cytosol] + leucine [extracellular] ⇌ glutamine [extracellular] + leucine [cytosol] | several | - | Slc7a5 | 14770309, 14770310
transport of glutamine and proline (cytosol to extracellular) | glutamine [cytosol] + proline [extracellular] ⇌ glutamine [extracellular] + proline [cytosol] | several | - | Slc7a5 | 14770309, 14770310
transport of glutamine and valine (cytosol to extracellular) | glutamine [cytosol] + valine [extracellular] ⇌ glutamine [extracellular] + valine [cytosol] | several | - | Slc7a5 | 14770309, 14770310
transport of glutamine and threonine (cytosol to extracellular) | glutamine [cytosol] + threonine [extracellular] ⇌ glutamine [extracellular] + threonine [cytosol] | several | - | Slc7a5 or Slc7a10 or Slc3a2 | 14770309, 14770310
transport of glutamine and homoserine (cytosol to extracellular) | glutamine [cytosol] + homoserine [extracellular] ⇌ glutamine [extracellular] + homoserine [cytosol] | several | - | Slc7a5 | 14770309, 14770310
transport of glutamine and isoleucine (cytosol to extracellular) | glutamine [cytosol] + isoleucine [extracellular] ⇌ glutamine [extracellular] + isoleucine [cytosol] | several | - | Slc7a5 | 14770309, 14770310
transport of glutamine and glycine (cytosol to extracellular) | glutamine [extracellular] + glycine [cytosol] + Na+ [extracellular] → glutamine [cytosol] + glycine [extracellular] + Na+ [cytosol] | several | - | Slc7a5 | 14770309, 14770310
transport of glutamine and serine (cytosol to extracellular) | glutamine [cytosol] + Na+ [extracellular] + serine [extracellular] → glutamine [extracellular] + Na+ [cytosol] + serine [cytosol] | several | - | Slc1a5 | 14770309, 14770310
transport of glutamine and serine (cytosol to extracellular) | glutamine [extracellular] + Na+ [extracellular] + serine [cytosol] → glutamine [cytosol] + Na+ [cytosol] + serine [extracellular] | several | - | Slc7a6 or Slc1a5 | 14770309, 14770310
transport of glutamine and methionine (cytosol to extracellular) | glutamine [cytosol] + methionine [extracellular] + Na+ [extracellular] → glutamine [extracellular] + methionine [cytosol] + Na+ [cytosol] | several | - | Slc7a5 | 14770309, 14770310
transport of glutamine and methionine (cytosol to extracellular) | glutamine [extracellular] + methionine [cytosol] + Na+ [extracellular] → glutamine [cytosol] + methionine [extracellular] + Na+ [cytosol] | several | - | Slc7a6 or Slc7a5 | 14770309, 14770310
transport of glutamine and tryptophan (cytosol to extracellular) | glutamine [cytosol] + Na+ [extracellular] + tryptophan [extracellular] → glutamine [extracellular] + Na+ [cytosol] + tryptophan [cytosol] | several | - | Slc7a6 or Slc7a5 | 14770309, 14770310
transport of glutamine and tryptophan (cytosol to extracellular) | glutamine [extracellular] + Na+ [extracellular] + tryptophan [cytosol] → glutamine [cytosol] + Na+ [cytosol] + tryptophan [extracellular] | several | - | Slc7a6 or Slc7a5 | 14770309, 14770310
transport of glutamine and phenylalanine (cytosol to extracellular) | glutamine [cytosol] + Na+ [extracellular] + phenylalanine [extracellular] → glutamine [extracellular] + Na+ [cytosol] + phenylalanine [cytosol] | several | - | Slc7a6 | 14770309, 14770310
transport of glutamine and phenylalanine (cytosol to extracellular) | glutamine [extracellular] + Na+ [extracellular] + phenylalanine [cytosol] → glutamine [cytosol] + Na+ [cytosol] + phenylalanine [extracellular] | several | - | Slc7a5 | 14770309, 14770310
transport of glutamine and tyrosine (cytosol to extracellular) | glutamine [cytosol] + Na+ [extracellular] + tyrosine [extracellular] → glutamine [extracellular] + Na+ [cytosol] + tyrosine [cytosol] | several | - | Slc7a6 | 14770309, 14770310
transport of glutamine and tyrosine (cytosol to extracellular) | glutamine [extracellular] + Na+ [extracellular] + tyrosine [cytosol] → glutamine [cytosol] + Na+ [cytosol] + tyrosine [extracellular] | several | - | Slc7a6 or Slc7a5 | 14770309, 14770310
transport of glutamine and leucine (cytosol to extracellular) | glutamine [cytosol] + leucine [extracellular] + Na+ [extracellular] → glutamine [extracellular] + leucine [cytosol] + Na+ [cytosol] | several | - | Slc7a6 | 14770309, 14770310
transport of glutamine and leucine (cytosol to extracellular) | glutamine [extracellular] + leucine [cytosol] + Na+ [extracellular] → glutamine [cytosol] + leucine [extracellular] + Na+ [cytosol] | several | - | Slc7a6 or Slc7a5 | 14770309, 14770310
transport of glutamine and proline (cytosol to extracellular) | glutamine [cytosol] + Na+ [extracellular] + proline [extracellular] → glutamine [extracellular] + Na+ [cytosol] + proline [cytosol] | several | - | Slc7a6 | 14770309, 14770310
transport of glutamine and proline (cytosol to extracellular) | glutamine [extracellular] + Na+ [extracellular] + proline [cytosol] → glutamine [cytosol] + Na+ [cytosol] + proline [extracellular] | several | - | Slc7a6 or Slc7a5 | 14770309, 14770310
transport of glutamine and threonine (cytosol to extracellular) | glutamine [cytosol] + Na+ [extracellular] + threonine [extracellular] → glutamine [extracellular] + Na+ [cytosol] + threonine [cytosol] | several | - | Slc7a6 or Slc1a5 | 14770309, 14770310
transport of glutamine and valine (cytosol to extracellular) | glutamine [extracellular] + Na+ [extracellular] + valine [cytosol] → glutamine [cytosol] + Na+ [cytosol] + valine [extracellular] | several | - | Slc7a6 or Slc7a5 | 14770309, 14770310
transport of glutamine and isoleucine (cytosol to extracellular) | glutamine [cytosol] + isoleucine [extracellular] + Na+ [extracellular] → glutamine [extracellular] + isoleucine [cytosol] + Na+ [cytosol] | several | - | Slc7a6 | 14770309, 14770310
transport of glutamine and threonine (cytosol to extracellular) | glutamine [extracellular] + Na+ [extracellular] + threonine [cytosol] → glutamine [cytosol] + Na+ [cytosol] + threonine [extracellular] | several | - | Slc7a6 or Slc1a5 | 14770309, 14770310
transport of glutamine and lysine (cytosol to extracellular) | glutamine [cytosol] + lysine [extracellular] → glutamine [extracellular] + lysine [cytosol] | several | - | Slc7a9 and Slc7a6 and Slc3a1 | 14770309, 14770310
transport of glutamine and homoserine (cytosol to extracellular) | glutamine [extracellular] + homoserine [cytosol] + Na+ [extracellular] → glutamine [cytosol] + homoserine [extracellular] + Na+ [cytosol] | several | - | Slc7a6 | 14770309, 14770310
transport of glutamine and ornithine (cytosol to extracellular) | glutamine [cytosol] + ornithine [extracellular] → glutamine [extracellular] + ornithine [cytosol] | several | - | Slc7a9 and Slc7a6 and Slc3a1 | 14770309, 14770310
transport of glutamine and isoleucine (cytosol to extracellular) | glutamine [extracellular] + isoleucine [cytosol] + Na+ [extracellular] → glutamine [cytosol] + isoleucine [extracellular] + Na+ [cytosol] | several | - | Slc7a6 or Slc7a5 | 14770309, 14770310
transport of glutamine and histidine (cytosol to extracellular) | glutamine [cytosol] + histidine [extracellular] → glutamine [extracellular] + histidine [cytosol] | several | - | Slc7a9 and Slc7a6 and Slc3a1 | 14770309, 14770310
transport of glutamine and lysine (cytosol to extracellular) | glutamine [extracellular] + lysine [cytosol] + Na+ [extracellular] → glutamine [cytosol] + lysine [extracellular] + Na+ [cytosol] | several | - | Slc7a6 | 14770309, 14770310
transport of glutamine (cytosol to extracellular) | glutamine [extracellular] + H+ [cytosol] + Na+ [extracellular] ⇌ glutamine [cytosol] + H+ [extracellular] + Na+ [cytosol] | several | - | Slc38a5 or Slc38a3 | 12845534
transport of D-alanine and glutamine (cytosol to extracellular) | D-alanine [cytosol] + glutamine [extracellular] ⇌ D-alanine [extracellular] + glutamine [cytosol] | several | - | Slc7a10 and Slc3a2 | -
transport of D-alanine and glycine (cytosol to extracellular) | D-alanine [cytosol] + glycine [extracellular] ⇌ D-alanine [extracellular] + glycine [cytosol] | several | - | Slc7a10 and Slc3a2 | -
transport of D-alanine (cytosol to extracellular) | D-alanine [extracellular] + H+ [extracellular] → D-alanine [cytosol] + H+ [cytosol] | several | - | Slc36a1 | -
transport of D-alanine (cytosol to peroxisome) | D-alanine [cytosol] → D-alanine [peroxisome] | several | - | Slc36a1 | -
transport of D-alanine (cytosol to lysosome) | D-alanine [cytosol] + H+ [cytosol] ⇌ D-alanine [lysosome] + H+ [lysosome] | several | - | Slc36a1 | -
transport of D-alanine (cytosol to extracellular) | D-alanine [extracellular] → D-alanine [cytosol] | several | - | Slc7a10 and Slc3a2 | -
transport of glycine and serine (cytosol to extracellular) | glycine [cytosol] + Na+ [extracellular] + serine [extracellular] → glycine [extracellular] + Na+ [cytosol] + serine [cytosol] | several | - | Slc7a6 or Slc7a5 | 14770309, 14770310
transport of glycine and serine (cytosol to extracellular) | glycine [extracellular] + Na+ [extracellular] + serine [cytosol] → glycine [cytosol] + Na+ [cytosol] + serine [extracellular] | several | - | Slc7a6 or Slc7a5 | 14770309, 14770310
transport of glycine and methionine (cytosol to extracellular) | glycine [cytosol] + methionine [extracellular] + Na+ [extracellular] → glycine [extracellular] + methionine [cytosol] + Na+ [cytosol] | several | - | Slc7a6 or Slc7a5 | 14770309, 14770310
transport of glycine and methionine (cytosol to extracellular) | glycine [extracellular] + methionine [cytosol] + Na+ [extracellular] → glycine [cytosol] + methionine [extracellular] + Na+ [cytosol] | several | - | Slc7a6 or Slc7a5 | 14770309, 14770310
transport of glycine and tryptophan (cytosol to extracellular) | glycine [cytosol] + Na+ [extracellular] + tryptophan [extracellular] → glycine [extracellular] + Na+ [cytosol] + tryptophan [cytosol] | several | - | Slc7a6 or Slc7a5 | 14770309, 14770310